# ABC transporters - Bacteroides zoogleoformans
KEGG pathway bzg02010
Organism: Bacteroides zoogleoformans (Prokaryotes > Bacteria > Bacteroidota > Bacteroides)
Genes are placed on KEGG's reference pathway by orthology. The organism may not use every step.
Class: Environmental Information Processing > Membrane transport

Interactions and regulation (reference wiring, genes placed by orthology):
  Key: -> activation, -| inhibition, => induced expression, =| repressed expression, --- binding, -+- dissociation, ..> indirect effect, -/- lost interaction, ... state change.
  Lipoprotein is linked to the complex of C4H11_07340 [lolD] + C4H11_04600 [lolC_E_F]/C4H11_08200 [lolC_E_F] (relation type not given)
  Lipopolysaccharide is linked to the complex of lptB + C4H11_01500 [lptG] + C4H11_11015 [lptF] (relation type not given)
  Phospholipid is linked to the complex of C4H11_10360 [mlaF] + C4H11_10365 [mlaE] + C4H11_11520 [mlaD] (relation type not given)
  Zinc cation is linked to the complex of C4H11_09030 [znuC] + C4H11_10165 [znuB] + C4H11_09025 [znuA] (relation type not given)

Genes:
  C4H11_11520: MCE family protein [K02067]
  C4H11_10365: ABC transporter permease [K02066]
  C4H11_10360: ABC transporter ATP-binding protein [K02065]
  C4H11_09025: zinc ABC transporter substrate-binding protein [K09815]
  C4H11_10165: hypothetical protein [K09816]
  C4H11_09030: zinc ABC transporter ATP-binding protein [K09817; EC 7.2.2.20]
  C4H11_04600: ABC transporter permease [K09808]
  C4H11_08200: hypothetical protein [K09808]
  C4H11_07340: lipoprotein-releasing system ATP-binding protein LolD [K09810; EC 7.6.2.-]
  C4H11_11015: hypothetical protein [K07091]
  C4H11_01500: hypothetical protein [K11720]
  lptB (C4H11_10370): LPS export ABC transporter ATP-binding protein [K06861; EC 7.5.2.5]
  C4H11_09570: cell division protein FtsX [K09811]
  C4H11_13255: phosphonate ABC transporter ATP-binding protein [K09812]
  C4H11_09970: ABC transporter ATP-binding protein [K14698; EC 7.-.-.-]
  C4H11_11945: ABC transporter ATP-binding protein [K14698; EC 7.-.-.-]
  C4H11_09975: ABC transporter ATP-binding protein [K14699; EC 7.-.-.-]
  C4H11_11950: ABC transporter ATP-binding protein [K14699; EC 7.-.-.-]
  C4H11_08740: antibiotic ABC transporter ATP-binding protein [K11085; EC 7.5.2.6]
